Tricarboxylic acid cycle in Segniliparus rugosus ATCC BAA-974

Class: Carbohydrate metabolism. Proteins placed by automatic annotation (unreviewed entries).

Sub-pathway: succinyl-CoA from 2-oxoglutarate (dehydrogenase route)
Step 1 of 1: dihydrolipoyllysine-residue succinyltransferase (EC 2.3.1.61); oxoglutarate dehydrogenase (succinyl-transferring) (EC 1.2.4.2). Genes: HMPREF9336_00386 (E5XLL7)
  N(6)-[(R)-dihydrolipoyl]-L-lysyl-[protein] + succinyl-CoA = N(6)-[(R)-S(8)-succinyldihydrolipoyl]-L-lysyl-[protein] + CoA [RHEA:15213]
  N(6)-[(R)-lipoyl]-L-lysyl-[protein] + 2-oxoglutarate + H(+) = N(6)-[(R)-S(8)-succinyldihydrolipoyl]-L-lysyl-[protein] + CO2 [RHEA:12188]

Sub-pathway: succinate from succinyl-CoA (ligase route)
Step 1 of 1: succinate--CoA ligase (ADP-forming) (EC 6.2.1.5); succinate--CoA ligase (GDP-forming) (EC 6.2.1.4). Genes: sucC (HMPREF9336_02768, E5XTE6), sucD (HMPREF9336_02769, E5XTE7)
  succinate + ATP + CoA = succinyl-CoA + ADP + phosphate [RHEA:17661]
  GTP + succinate + CoA = succinyl-CoA + GDP + phosphate [RHEA:22120]

Sub-pathway: fumarate from succinate (eukaryal route)
Step 1 of 1: succinate dehydrogenase (EC 1.3.5.1). Genes: HMPREF9336_02167 (E5XRP5)
  a quinone + succinate = fumarate + a quinol [RHEA:40523]

Sub-pathway: (S)-malate from fumarate
Step 1 of 1: fumarate hydratase (EC 4.2.1.2). Genes: fumC (HMPREF9336_02871, E5XTP9)
  (S)-malate = fumarate + H2O [RHEA:12460]

Sub-pathway: oxaloacetate from (S)-malate (quinone route)
Step 1 of 1: malate dehydrogenase (quinone) (EC 1.1.5.4). Genes: mqo (HMPREF9336_02553, E5XST1)
  (S)-malate + a quinone = a quinol + oxaloacetate [RHEA:46012]

Sub-pathway: isocitrate from oxaloacetate
Step 1 of 2: citrate synthase (unknown stereospecificity) (EC 2.3.3.16); citrate (Si)-synthase (EC 2.3.3.1). Genes: HMPREF9336_01561 (E5XPY9), HMPREF9336_03230 (E5XUQ8)
  oxaloacetate + acetyl-CoA + H2O = citrate + CoA + H(+) [RHEA:16845]
Step 2 of 2: aconitate hydratase (EC 4.2.1.3); 2-methylisocitrate dehydratase (EC 4.2.1.99). Genes: HMPREF9336_02736 (E5XTB4)
  citrate = D-threo-isocitrate [RHEA:10336]
  (2S,3R)-3-hydroxybutane-1,2,3-tricarboxylate = 2-methyl-cis-aconitate + H2O [RHEA:17941]
